Organism: Andreprevotia lacus DSM 23236. Proteins placed by automatic annotation (unreviewed entries).

Sub-pathway: GMP from XMP (L-Gln route)
Step 1 of 1: GMP synthase (glutamine-hydrolyzing) (EC 6.3.5.2). Genes: guaA (SAMN02745857_03536, A0A1W1XYM4)
  XMP + L-glutamine + ATP + H2O = GMP + L-glutamate + AMP + diphosphate + 2 H(+) [RHEA:11680]

Pathway: GMP biosynthesis (purine metabolism) in Andreprevotia lacus DSM 23236.
